A KEGG organism pathway
Organism: Helicobacter cetorum MIT 00-7128 (Prokaryotes > Bacteria > Campylobacterota > Helicobacter)
Projected from a reference pathway through KEGG orthologs, so not all of it need apply to this organism.

## Reaction sequence 1
Step 1: Pimeloyl-[acyl-carrier protein] => 8-Amino-7-oxononanoate. Pimeloyl-[acyl-carrier protein] + L-Alanine <=> 8-Amino-7-oxononanoate + Acyl-carrier protein + CO2 (R10124, EC 2.3.1.47). Catalysed by 8-amino-7-oxononanoate synthase: HCW_06465.
Step 2: New starting compound: Pimeloyl-CoA => 8-Amino-7-oxononanoate. Pimeloyl-CoA + L-Alanine <=> 8-Amino-7-oxononanoate + CoA + CO2 (R03210, EC 2.3.1.47). Catalysed by 8-amino-7-oxononanoate synthase: HCW_06465.
Step 3: 8-Amino-7-oxononanoate => 7,8-Diaminononanoate. S-Adenosyl-L-methionine + 8-Amino-7-oxononanoate <=> S-Adenosyl-4-methylthio-2-oxobutanoate + 7,8-Diaminononanoate (R03231, EC 2.6.1.62). Catalysed by adenosylmethionine---8-amino-7-oxononanoate aminotransferase: HCW_06955.
Step 4: 7,8-Diaminononanoate => Dethiobiotin. ATP + 7,8-Diaminononanoate + CO2 <=> ADP + Orthophosphate + Dethiobiotin (R03182, EC 6.3.3.3). Catalysed by dethiobiotin synthetase: HCW_00225.
Step 5: Dethiobiotin => Biotin. Dethiobiotin + Sulfur donor + 2 S-Adenosyl-L-methionine + 2 e- + 2 H+ <=> Biotin + 2 L-Methionine + 2 5'-Deoxyadenosine (R01078, EC 2.8.1.6). Catalysed by biotin synthase: HCW_01600.

## Reaction sequence 2 (genes listed for only part of it)
Step 1: Malonyl-[acyl-carrier protein] => Malonyl-[acp] methyl ester. S-Adenosyl-L-methionine + Malonyl-[acyl-carrier protein] <=> S-Adenosyl-L-homocysteine + Malonyl-[acp] methyl ester (R09543, EC 2.1.1.197). Catalysed by malonyl-CoA O-methyltransferase: HCW_02160.
Step 2: Malonyl-[acp] methyl ester => 3-Ketoglutaryl-[acp] methyl ester. Malonyl-[acp] methyl ester + Malonyl-[acyl-carrier protein] <=> 3-Ketoglutaryl-[acp] methyl ester + CO2 + Acyl-carrier protein (R10115, EC 2.3.1.179). Catalysed by 3-oxoacyl-[acyl-carrier-protein] synthase II: HCW_06345.
Step 3: 3-Ketoglutaryl-[acp] methyl ester => 3-Hydroxyglutaryl-[acp] methyl ester. 3-Ketoglutaryl-[acp] methyl ester + NADPH + H+ <=> 3-Hydroxyglutaryl-[acp] methyl ester + NADP+ (R10116, EC 1.1.1.100). Catalysed by 3-oxoacyl-[acyl-carrier protein] reductase: fabG (HCW_06335).
Step 4: 3-Hydroxyglutaryl-[acp] methyl ester => Enoylglutaryl-[acp] methyl ester. 3-Hydroxyglutaryl-[acp] methyl ester <=> Enoylglutaryl-[acp] methyl ester + H2O (R10117, EC 4.2.1.59). Catalysed by 3-hydroxyacyl-[acyl-carrier-protein] dehydratase: fabZ (HCW_01095).
Step 5: Enoylglutaryl-[acp] methyl ester => Glutaryl-[acp] methyl ester. Enoylglutaryl-[acp] methyl ester + NADPH + H+ <=> Glutaryl-[acp] methyl ester + NADP+ (R10118, EC 1.3.1.10). Catalysed by enoyl-[acyl-carrier protein] reductase I: HCW_02995.
Step 6: Glutaryl-[acp] methyl ester => 3-Ketopimeloyl-[acp] methyl ester. Glutaryl-[acp] methyl ester + Malonyl-[acyl-carrier protein] <=> 3-Ketopimeloyl-[acp] methyl ester + CO2 + Acyl-carrier protein (R10119, EC 2.3.1.179). Catalysed by 3-oxoacyl-[acyl-carrier-protein] synthase II: HCW_06345.
Step 7: 3-Ketopimeloyl-[acp] methyl ester => 3-Hydroxypimeloyl-[acp] methyl ester. 3-Ketopimeloyl-[acp] methyl ester + NADPH + H+ <=> 3-Hydroxypimeloyl-[acp] methyl ester + NADP+ (R10120, EC 1.1.1.100). Catalysed by 3-oxoacyl-[acyl-carrier protein] reductase: fabG.
Step 8: 3-Hydroxypimeloyl-[acp] methyl ester => Enoylpimeloyl-[acp] methyl ester. 3-Hydroxypimeloyl-[acp] methyl ester <=> Enoylpimeloyl-[acp] methyl ester + H2O (R10121, EC 4.2.1.59). Catalysed by 3-hydroxyacyl-[acyl-carrier-protein] dehydratase: fabZ.
Step 9: Enoylpimeloyl-[acp] methyl ester => Pimeloyl-[acyl-carrier protein] methyl ester. Enoylpimeloyl-[acp] methyl ester + NADPH + H+ <=> Pimeloyl-[acyl-carrier protein] methyl ester + NADP+ (R10122, EC 1.3.1.10). Catalysed by enoyl-[acyl-carrier protein] reductase I: HCW_02995.
Step 10: Pimeloyl-[acyl-carrier protein] methyl ester => Pimeloyl-[acyl-carrier protein]. Reaction R09725. No gene is listed for this step.

## Further reactions
  8-Amino-7-(carboxyamino)nonanoate => Dethiobiotin. 8-Amino-7-(carboxyamino)nonanoate + ATP <=> Dethiobiotin + ADP + Orthophosphate (R12934, EC 6.3.3.3). Catalysed by dethiobiotin synthetase: HCW_00225.
  Biotin => Biotinyl-5'-AMP. ATP + Biotin <=> Diphosphate + Biotinyl-5'-AMP (R01074, EC 6.3.4.15). Catalysed by BirA family transcriptional regulator, biotin operon repressor / biotin---[acetyl-CoA-carboxylase] ligase: HCW_08445.
  Biotinyl-5'-AMP => Holo-[carboxylase]. Biotinyl-5'-AMP + Apo-[carboxylase] <=> AMP + Holo-[carboxylase] (R05145, EC 6.3.4.15). Catalysed by BirA family transcriptional regulator, biotin operon repressor / biotin---[acetyl-CoA-carboxylase] ligase: HCW_08445.

Name of this pathway: Biotin metabolism - Helicobacter cetorum MIT 00-7128
KEGG pathway hce00780
Class: Metabolism > Metabolism of cofactors and vitamins

## Modules complete in this genome
  Biotin biosynthesis, pimeloyl-ACP/CoA => biotin (M00123)
